Glycolysis in Candidatus Vesicomyosocius okutanii HA

Genome GCF_000010405.1 (Gammaproteobacteria); 10 of 18 orthologous groups present.

- Pgi, Glucose-6-phosphate isomerase (COG0166; EC 5.3.1.9): COSY_RS04075 (WP_011930185.1, 412 aa)
- PfkA, 6-phosphofructokinase, ATP- or PPi-dependent (COG0205; EC 2.7.1.11;EC 2.7.1.90): COSY_RS00485 (WP_011929504.1, 414 aa)
- RbsK, 6-phosphofructokinase, ribokinase family (COG0524; EC 2.7.1.11): COSY_RS04650 (WP_011930291.1, 313 aa)
- Fba, Fructose bisphosphate aldolase, class II (COG0191; EC 4.1.2.13): COSY_RS00365 (WP_011929480.1, 353 aa)
- TpiA, Triosephosphate isomerase (COG0149; EC 5.3.1.1): COSY_RS04925 (WP_011930344.1, 248 aa)
- GapA, Glyceraldehyde-3-phosphate dehydrogenase (COG0057; EC 1.2.1.12): COSY_RS00350 (WP_011929477.1, 331 aa)
- Pgk, 3-phosphoglycerate kinase (COG0126; EC 2.7.2.3): COSY_RS00355 (WP_011929478.1, 392 aa)
- GpmI, Phosphoglycerate mutase, BPG-independent (COG0696; EC 5.4.2.12): COSY_RS04885 (WP_011930337.1, 512 aa)
- Eno, Enolase (COG0148; EC 4.2.1.11): COSY_RS01635 (WP_011929727.1, 428 aa)
- PykF, Pyruvate kinase (COG0469; EC 2.7.1.40): COSY_RS00360 (WP_011929479.1, 480 aa)
Not found in this genome: Glk (COG0837), Hxk (COG5026), OxdD (COG2140), Pfk2 (COG4809), Fba1 (COG3588), FbaB (COG1830), GpmA (COG0588), ApgM (COG3635)
